# Homologous recombination - Klebsiella oxytoca KONIH1
KEGG pathway kok03440
Organism: Klebsiella oxytoca KONIH1 (Prokaryotes > Bacteria > Enterobacteria > Klebsiella)
Projected from a reference pathway through KEGG orthologs, so not all of it need apply to this organism.
Class: Genetic Information Processing > Replication and repair

[Genes]
- KONIH1_24715: ssDNA exonuclease RecJ [K07462; EC 3.1.-.-]
- KONIH1_32040: single-stranded DNA-binding protein [K03111]
- KONIH1_32410: single-stranded DNA-binding protein [K03111]
- KONIH1_01890: single-stranded DNA-binding protein [K03111]
- KONIH1_30855: single-stranded DNA-binding protein [K03111]
- KONIH1_30080: single-stranded DNA-binding protein [K03111]
- recF (KONIH1_29160): recombination protein F [K03629]
- recO (KONIH1_21735): DNA repair protein RecO [K03584]
- recR (KONIH1_06980): recombination protein RecR [K06187]
- recA (KONIH1_22865): recombinase A [K03553]
- KONIH1_00005: DNA polymerase I [K02335; EC 2.7.7.7]
- ruvA (KONIH1_18205): ATP-dependent DNA helicase RuvA [K03550]
- KONIH1_18200: ATP-dependent DNA helicase RuvB [K03551; EC 5.6.2.4]
- ruvC (KONIH1_18210): Holliday junction resolvase [K01159; EC 3.1.21.10]
- KONIH1_28550: ATP-dependent DNA helicase RecG [K03655; EC 5.6.2.4]
- recB (KONIH1_24010): exonuclease V subunit beta [K03582; EC 3.1.11.5]
- recC (KONIH1_24020): exonuclease V subunit gamma [K03583; EC 3.1.11.5]
- recD (KONIH1_24005): exonuclease V subunit alpha [K03581; EC 3.1.11.5]
- dnaE (KONIH1_05250): DNA polymerase III subunit alpha [K02337; EC 2.7.7.7]
- KONIH1_29165: DNA polymerase III subunit beta [K02338; EC 2.7.7.7]
- KONIH1_06970: DNA polymerase III subunits gamma and tau [K02343; EC 2.7.7.7]
- holA (KONIH1_08200): DNA polymerase III subunit delta [K02340; EC 2.7.7.7]
- KONIH1_11335: DNA polymerase III subunit delta' [K02341; EC 2.7.7.7]
- KONIH1_05425: DNA polymerase III subunit epsilon [K02342; EC 2.7.7.7]
- KONIH1_31255: exonuclease [K02342; EC 2.7.7.7]
- KONIH1_32050: DNA polymerase III subunit theta [K02345; EC 2.7.7.7]
- KONIH1_18100: DNA polymerase III subunit theta [K02345; EC 2.7.7.7]
- KONIH1_02975: DNA polymerase III subunit chi [K02339; EC 2.7.7.7]
- KONIH1_04000: DNA polymerase III subunit psi [K02344; EC 2.7.7.7]
- KONIH1_00705: primosome assembly protein PriA [K04066; EC 5.6.2.4]
- KONIH1_02610: primosomal replication protein N [K02686]
- KONIH1_06955: primosomal replication protein N'' [K04067]
- KONIH1_03915: primosomal protein DnaI [K02317]
